Glycolate biosynthesis in Martelella mediterranea DSM 17316

Class: Organic acid metabolism. Proteins placed by automatic annotation (unreviewed entries).

Sub-pathway: glycolate from 2-phosphoglycolate
Step 1 of 1: phosphoglycolate phosphatase (EC 3.1.3.18). Genes: gph_2 (Mame_02401, A0A1U9Z247)
  2-phosphoglycolate + H2O = glycolate + phosphate [RHEA:14369]
